Chlorocyclohexane and chlorobenzene degradation - Ancylobacter novellus
KEGG pathway sno00361
Organism: Ancylobacter novellus (Prokaryotes > Bacteria > Alphaproteobacteria > Ancylobacter)
The steps and any description are KEGG's general ones. This genome's genes are matched to them by orthology.
Class: Metabolism > Xenobiotics biodegradation and metabolism

## Reactions
- 2,5-Dichloro-carboxymethylenebut-2-en-4-olide => 2,5-Dichloro-4-oxohex-2-enedioate. 2,5-Dichloro-carboxymethylenebut-2-en-4-olide + H2O <=> 2,5-Dichloro-4-oxohex-2-enedioate (R06835, EC 3.1.1.45). Catalysed by carboxymethylenebutenolidase: Snov_0615.
- Chloroacetic acid => Glycolate. Chloroacetic acid + H2O <=> Glycolate + Hydrochloric acid (R05287, EC 3.8.1.3). Catalysed by haloacetate dehalogenase: Snov_1594.
- cis-2-Chloro-4-carboxymethylenebut-2-en-1,4-olide => 2-Chloromaleylacetate. cis-2-Chloro-4-carboxymethylenebut-2-en-1,4-olide + H2O <=> 2-Chloromaleylacetate (R05511, EC 3.1.1.45). Catalysed by carboxymethylenebutenolidase: Snov_0615.
- trans-4-Carboxymethylenebut-2-en-4-olide => 2-Maleylacetate. trans-4-Carboxymethylenebut-2-en-4-olide + H2O <=> 2-Maleylacetate (R06838, EC 3.1.1.45). Catalysed by carboxymethylenebutenolidase: Snov_0615.
- cis-4-Carboxymethylenebut-2-en-4-olide => 2-Maleylacetate. cis-4-Carboxymethylenebut-2-en-4-olide + H2O <=> 2-Maleylacetate (R03893, EC 3.1.1.45). Catalysed by carboxymethylenebutenolidase: Snov_0615.
- Protoanemonin => cis-Acetylacrylate. Protoanemonin + H2O <=> cis-Acetylacrylate (R05510, EC 3.1.1.45). Catalysed by carboxymethylenebutenolidase: Snov_0615.
- 4-Chlorocatechol => 5-Chloro-2-hydroxymuconic semialdehyde. 4-Chlorocatechol + Oxygen <=> 5-Chloro-2-hydroxymuconic semialdehyde (R05406, EC 1.13.11.2). Catalysed by catechol 2,3-dioxygenase: Snov_2993.
- 2,3,5-Trichlorodienelactone => 2,3,5-Trichloromaleylacetate. 2,3,5-Trichlorodienelactone + H2O <=> 2,3,5-Trichloromaleylacetate (R09136, EC 3.1.1.45). Catalysed by carboxymethylenebutenolidase: Snov_0615.
